Glycine biosynthesis in Mariniphaga sediminis

Class: Amino-acid biosynthesis. Proteins placed by automatic annotation (unreviewed entries).

Sub-pathway: glycine from L-serine
Step 1 of 1: glycine hydroxymethyltransferase (EC 2.1.2.1). Genes: glyA (D1164_10885, A0A399CZA2)
  (6R)-5,10-methylene-5,6,7,8-tetrahydrofolate + glycine + H2O = (6S)-5,6,7,8-tetrahydrofolate + L-serine [RHEA:15481]
